One subsystem of AGORA2 Paraburkholderia sediminicola LMG 24238, a genome-scale metabolic model of Paraburkholderia sediminicola LMG 24238, version 2.01: 16 reactions and 20 genes.
Reactions are grouped by the subsystem they have in other AGORA2 strains.

- S-Adenosyl-L-homocysteine + Water ⇌ Adenosine + L-homocysteine in the cytoplasm. Adenosylhomocysteinase (EC 3.3.1.1), encoded by BLT79_RS05935.
- O-Acetyl-L-homoserine + Reduced thioredoxin + thiosulfate(2-) ⇌ Acetate + proton + L-homocysteine + Sulfite + Oxidized thioredoxin in the cytoplasm. O-Acetyl-L-homoserine acetate-lyase (EC 2.5.1.49), encoded by BLT79_RS17490 or BLT79_RS13115.
- 5-Methyltetrahydrofolate + L-homocysteine ⇌ proton + L-methionine + 5,6,7,8-Tetrahydrofolate in the cytoplasm. 5-MethyltetrahydrofolateL-homocysteine S-methyltransferase (EC 2.1.1.13), encoded by BLT79_RS15070 or BLT79_RS15065.
- ATP + Water + L-methionine → S-Adenosyl-L-methionine + hydrogenphosphate + Diphosphate in the cytoplasm. Methionine Adenosyltransferase (EC 2.5.1.6), encoded by BLT79_RS19085.
- L-Methionine Sulfoxide + Reduced thioredoxin ⇌ Water + L-methionine + Oxidized thioredoxin in the cytoplasm. L-methionine-S-oxide reductase, reversible (EC 1.8.4.13, 1.8.4.14), encoded by BLT79_RS01925 or BLT79_RS28685.
- S-Adenosyl-L-homocysteine + Water ⇌ Adenine + S-Ribosyl-L-homocysteine in the cytoplasm. S-adenosylhomocysteine nucleosidase reversible (EC 3.2.2.9), encoded by BLT79_RS33050 and BLT79_RS33050.
- L-cystathionine + Water → L-homocysteine + Ammonium + Pyruvate in the cytoplasm. cystathionine b-lyase (EC 4.4.1.8), encoded by BLT79_RS00930.
- Acetyl-CoA + L-homoserine ⇌ O-Acetyl-L-homoserine + Coenzyme A in the cytoplasm. homoserine O-trans-acetylase (EC 2.3.1.31), encoded by BLT79_RS18995.
- O-Acetyl-L-homoserine + Hydrogen sulfide → Acetate + proton + L-homocysteine in the cytoplasm. O-acetylhomoserine (thiol)-lyase (EC 2.5.1.49), encoded by BLT79_RS13115 or BLT79_RS17490.
- Phosphoadenosine phosphosulfate + Reduced thioredoxin → 2 proton + adenosine 3,5-bismonophosphate(4-) + Sulfite + Oxidized thioredoxin in the cytoplasm. RE3009C, encoded by BLT79_RS26625 and BLT79_RS26625.
- Acetyl-CoA + L-serine → O-Acetyl-L-serine + Coenzyme A in the cytoplasm. Serine acetyltransferase (EC 2.3.1.30), encoded by BLT79_RS25940 or BLT79_RS29475 or BLT79_RS05355.
- O-Acetyl-L-serine + Hydrogen sulfide → Acetate + L-cysteine + proton in the cytoplasm. cysteine synthase (EC 2.5.1.47), encoded by BLT79_RS03110.
- L-cysteine + Water → Hydrogen sulfide + Ammonium + Pyruvate in the cytoplasm. Cysteine Desulfhydrase (EC 4.4.1.1), encoded by BLT79_RS00930.
- Hydrogen sulfide + O-Succinyl-L-homoserine → proton + L-homocysteine + Succinate in the cytoplasm. O-succinylhomoserine lyase (H2S), irreversible (EC 4.2.99.9), encoded by BLT79_RS13115 or BLT79_RS17490.
- 2-keto-4-methylthiobutyrate + L-glutamate → 2-Oxoglutarate + L-methionine in the cytoplasm. 2-keto-4-methylthiobutyrate transamination (EC 2.6.1.5, 2.6.1.57), encoded by BLT79_RS18780 or BLT79_RS09985.
- L-serine → Ammonium + Pyruvate in the cytoplasm. L-Serine Ammonia-Lyase Ec:4.3.1.17, encoded by (BLT79_RS06490 or BLT79_RS23460) and (BLT79_RS06490 or BLT79_RS23460).

Genes: BLT79_RS05935, BLT79_RS33050, BLT79_RS13115, BLT79_RS17490, BLT79_RS00930, BLT79_RS03110, BLT79_RS18995, BLT79_RS19085, BLT79_RS01925, BLT79_RS28685, BLT79_RS15070, BLT79_RS15065, BLT79_RS26625, BLT79_RS25940, BLT79_RS29475, BLT79_RS05355, BLT79_RS18780, BLT79_RS09985, BLT79_RS06490, BLT79_RS23460

Subsystem: Methionine and cysteine metabolism